Organism: Pelagibacterium halotolerans B2. Proteins placed by automatic annotation (unreviewed entries).

Member: fructose-bisphosphatase (EC 3.1.3.11). Genes: fbp (KKY_1691, G4RCQ1)
  beta-D-fructose 1,6-bisphosphate + H2O = beta-D-fructose 6-phosphate + phosphate [RHEA:11064]
Member: glucose-6-phosphate isomerase (EC 5.3.1.9). Genes: pgi (KKY_1442, G4R9Q5)
  alpha-D-glucose 6-phosphate = beta-D-fructose 6-phosphate [RHEA:11816]
Member: triose-phosphate isomerase (EC 5.3.1.1). Genes: tpiA (KKY_1376, G4R8Y1)
  D-glyceraldehyde 3-phosphate = dihydroxyacetone phosphate [RHEA:18585]
Member: phosphoenolpyruvate carboxykinase (ATP) (EC 4.1.1.49). Genes: pckA (KKY_3513, G4RA15)
  oxaloacetate + ATP = phosphoenolpyruvate + ADP + CO2 [RHEA:18617]
Member: pyruvate carboxylase (EC 6.4.1.1). Genes: KKY_3055 (G4RG72)
  hydrogencarbonate + pyruvate + ATP = oxaloacetate + ADP + phosphate + H(+) [RHEA:20844]

Pathway: gluconeogenesis (carbohydrate biosynthesis) in Pelagibacterium halotolerans B2.
